Organism: Kitasatospora griseola. Proteins placed by automatic annotation (unreviewed entries).

Sub-pathway: CO(2) and NH(3) from urea (urease route)
Step 1 of 1: urease (EC 3.5.1.5). Genes: ureC (TR51_20345, A0A0D0PSV3)
  urea + 2 H2O + H(+) = hydrogencarbonate + 2 NH4(+) [RHEA:20557]

Pathway: urea degradation (nitrogen metabolism) in Kitasatospora griseola.
